A KEGG organism pathway
Organism: Conger conger (European conger) (Eukaryotes > Animals > Fishes > other Teleostei) (part 1 of 2)
Genes are placed on KEGG's reference pathway by orthology. The organism may not use every step.

## Genes
  pop1 (133125289): ribonuclease P/MRP protein subunit POP1 [K01164; EC 3.1.26.5]
  133119446: 18S ribosomal RNA [K01979]
  133119447: 18S ribosomal RNA [K01979]
  133119499: 18S ribosomal RNA [K01979]
  133119500: 18S ribosomal RNA [K01979]
  133119502: 18S ribosomal RNA [K01979]
  133119503: 18S ribosomal RNA [K01979]
  133119504: 18S ribosomal RNA [K01979]
  133119505: 18S ribosomal RNA [K01979]
  133119506: 18S ribosomal RNA [K01979]
  133119507: 18S ribosomal RNA [K01979]
  133119508: 18S ribosomal RNA [K01979]
  133119510: 18S ribosomal RNA [K01979]
  133119511: 18S ribosomal RNA [K01979]
  133119512: 18S ribosomal RNA [K01979]
  133119513: 18S ribosomal RNA [K01979]
  133119514: 18S ribosomal RNA [K01979]
  133119515: 18S ribosomal RNA [K01979]
  133119516: 18S ribosomal RNA [K01979]
  133119517: 18S ribosomal RNA [K01979]
  133119518: 18S ribosomal RNA [K01979]
  133119519: 18S ribosomal RNA [K01979]
  133119521: 18S ribosomal RNA [K01979]
  133119522: 18S ribosomal RNA [K01979]
  133119523: 18S ribosomal RNA [K01979]
  133119524: 18S ribosomal RNA [K01979]
  133119525: 18S ribosomal RNA [K01979]
  133120223: 18S ribosomal RNA [K01979]
  133120224: 18S ribosomal RNA [K01979]
  133120225: 18S ribosomal RNA [K01979]
  133110771: 5S ribosomal RNA [K01981]
  133110772: 5S ribosomal RNA [K01981]
  133110773: 5S ribosomal RNA [K01981]
  133110774: 5S ribosomal RNA [K01981]
  133110776: 5S ribosomal RNA [K01981]
  133110777: 5S ribosomal RNA [K01981]
  133110778: 5S ribosomal RNA [K01981]
  133110779: 5S ribosomal RNA [K01981]
  133110780: 5S ribosomal RNA [K01981]
  133110781: 5S ribosomal RNA [K01981]
  133110782: 5S ribosomal RNA [K01981]
  133110783: 5S ribosomal RNA [K01981]
  133110784: 5S ribosomal RNA [K01981]
  133110785: 5S ribosomal RNA [K01981]
  133110789: 5S ribosomal RNA [K01981]
  133110793: 5S ribosomal RNA [K01981]
  133110805: 5S ribosomal RNA [K01981]
  133112151: 5S ribosomal RNA [K01981]
  133112182: 5S ribosomal RNA [K01981]
  133112195: 5S ribosomal RNA [K01981]
  133112207: 5S ribosomal RNA [K01981]
  133112218: 5S ribosomal RNA [K01981]
  133112224: 5S ribosomal RNA [K01981]
  133112228: 5S ribosomal RNA [K01981]
  133112239: 5S ribosomal RNA [K01981]
  133112251: 5S ribosomal RNA [K01981]
  133112262: 5S ribosomal RNA [K01981]
  133112274: 5S ribosomal RNA [K01981]
  133112281: 5S ribosomal RNA [K01981]
  133112287: 5S ribosomal RNA [K01981]
  133112299: 5S ribosomal RNA [K01981]
  133112310: 5S ribosomal RNA [K01981]
  133112322: 5S ribosomal RNA [K01981]
  133112333: 5S ribosomal RNA [K01981]
  133112346: 5S ribosomal RNA [K01981]
  133112357: 5S ribosomal RNA [K01981]
  133112368: 5S ribosomal RNA [K01981]
  133112379: 5S ribosomal RNA [K01981]
  133112390: 5S ribosomal RNA [K01981]
  133112396: 5S ribosomal RNA [K01981]
  133112402: 5S ribosomal RNA [K01981]
  133112413: 5S ribosomal RNA [K01981]
  133112425: 5S ribosomal RNA [K01981]
  133112437: 5S ribosomal RNA [K01981]
  133112448: 5S ribosomal RNA [K01981]
  133112460: 5S ribosomal RNA [K01981]
  133112472: 5S ribosomal RNA [K01981]
  133112483: 5S ribosomal RNA [K01981]
  133112495: 5S ribosomal RNA [K01981]
  133112507: 5S ribosomal RNA [K01981]
  133112514: 5S ribosomal RNA [K01981]
  133112520: 5S ribosomal RNA [K01981]
  133112532: 5S ribosomal RNA [K01981]
  133112544: 5S ribosomal RNA [K01981]
  133112555: 5S ribosomal RNA [K01981]
  133112566: 5S ribosomal RNA [K01981]
  133112577: 5S ribosomal RNA [K01981]
  133112589: 5S ribosomal RNA [K01981]
  133112601: 5S ribosomal RNA [K01981]
  133112612: 5S ribosomal RNA [K01981]
  133112629: 5S ribosomal RNA [K01981]
  133117129: 5S ribosomal RNA [K01981]
  133117135: 5S ribosomal RNA [K01981]
  133117147: 5S ribosomal RNA [K01981]
  133117158: 5S ribosomal RNA [K01981]
  133117169: 5S ribosomal RNA [K01981]
  133117180: 5S ribosomal RNA [K01981]
  133117186: 5S ribosomal RNA [K01981]
  133117192: 5S ribosomal RNA [K01981]
  133117204: 5S ribosomal RNA [K01981]
  133117215: 5S ribosomal RNA [K01981]
  133117302: 5S ribosomal RNA [K01981]
  133117315: 5S ribosomal RNA [K01981]
  133117326: 5S ribosomal RNA [K01981]
  133117337: 5S ribosomal RNA [K01981]
  133117348: 5S ribosomal RNA [K01981]
  133117360: 5S ribosomal RNA [K01981]
  133117371: 5S ribosomal RNA [K01981]
  133117383: 5S ribosomal RNA [K01981]
  133117395: 5S ribosomal RNA [K01981]
  133117401: 5S ribosomal RNA [K01981]
  133117408: 5S ribosomal RNA [K01981]
  133117419: 5S ribosomal RNA [K01981]
  133117431: 5S ribosomal RNA [K01981]
  133117442: 5S ribosomal RNA [K01981]
  133117454: 5S ribosomal RNA [K01981]
  133117465: 5S ribosomal RNA [K01981]
  133117477: 5S ribosomal RNA [K01981]
  133117488: 5S ribosomal RNA [K01981]
  133117500: 5S ribosomal RNA [K01981]
  133117511: 5S ribosomal RNA [K01981]
  133117518: 5S ribosomal RNA [K01981]
  133117524: 5S ribosomal RNA [K01981]
  133117535: 5S ribosomal RNA [K01981]
  133117546: 5S ribosomal RNA [K01981]
  133117557: 5S ribosomal RNA [K01981]
  133117564: 5S ribosomal RNA [K01981]
  133117565: 5S ribosomal RNA [K01981]
  133117567: 5S ribosomal RNA [K01981]
  133117579: 5S ribosomal RNA [K01981]
  133117591: 5S ribosomal RNA [K01981]
  133117603: 5S ribosomal RNA [K01981]
  133117609: 5S ribosomal RNA [K01981]
  133117615: 5S ribosomal RNA [K01981]
  133117626: 5S ribosomal RNA [K01981]
  133117638: 5S ribosomal RNA [K01981]
  133117649: 5S ribosomal RNA [K01981]
  133117660: 5S ribosomal RNA [K01981]
  133117671: 5S ribosomal RNA [K01981]
  133117682: 5S ribosomal RNA [K01981]
  133117693: 5S ribosomal RNA [K01981]
  133117705: 5S ribosomal RNA [K01981]
  133117717: 5S ribosomal RNA [K01981]
  133117723: 5S ribosomal RNA [K01981]
  133117730: 5S ribosomal RNA [K01981]
  133117741: 5S ribosomal RNA [K01981]
  133117753: 5S ribosomal RNA [K01981]
  133117765: 5S ribosomal RNA [K01981]
  133117777: 5S ribosomal RNA [K01981]
  133119570: 5S ribosomal RNA [K01981]
  133119571: 5S ribosomal RNA [K01981]
  133119572: 5S ribosomal RNA [K01981]
  133119573: 5S ribosomal RNA [K01981]
  133119574: 5S ribosomal RNA [K01981]
  133119576: 5S ribosomal RNA [K01981]
  133119577: 5S ribosomal RNA [K01981]
  133119578: 5S ribosomal RNA [K01981]
  133119579: 5S ribosomal RNA [K01981]
  133119580: 5S ribosomal RNA [K01981]
  133119581: 5S ribosomal RNA [K01981]
  133119582: 5S ribosomal RNA [K01981]
  133119583: 5S ribosomal RNA [K01981]
  133119584: 5S ribosomal RNA [K01981]
  133119585: 5S ribosomal RNA [K01981]
  133119586: 5S ribosomal RNA [K01981]
  133119587: 5S ribosomal RNA [K01981]
  133119588: 5S ribosomal RNA [K01981]
  133119589: 5S ribosomal RNA [K01981]
  133119590: 5S ribosomal RNA [K01981]
  133119591: 5S ribosomal RNA [K01981]
  133119592: 5S ribosomal RNA [K01981]
  133119593: 5S ribosomal RNA [K01981]
  133119594: 5S ribosomal RNA [K01981]
  133119595: 5S ribosomal RNA [K01981]
  133119596: 5S ribosomal RNA [K01981]
  133119597: 5S ribosomal RNA [K01981]
  133119598: 5S ribosomal RNA [K01981]
  133119599: 5S ribosomal RNA [K01981]
  133119600: 5S ribosomal RNA [K01981]
  133119601: 5S ribosomal RNA [K01981]
  133119602: 5S ribosomal RNA [K01981]
  133119603: 5S ribosomal RNA [K01981]
  133119604: 5S ribosomal RNA [K01981]
  133119605: 5S ribosomal RNA [K01981]
  133119606: 5S ribosomal RNA [K01981]
  133119607: 5S ribosomal RNA [K01981]
  133119608: 5S ribosomal RNA [K01981]
  133119609: 5S ribosomal RNA [K01981]
  133119610: 5S ribosomal RNA [K01981]
  133119611: 5S ribosomal RNA [K01981]
  133119612: 5S ribosomal RNA [K01981]
  133119613: 5S ribosomal RNA [K01981]
  133119614: 5S ribosomal RNA [K01981]
  133119615: 5S ribosomal RNA [K01981]
  133119616: 5S ribosomal RNA [K01981]
  133119617: 5S ribosomal RNA [K01981]
  133119618: 5S ribosomal RNA [K01981]
  133119619: 5S ribosomal RNA [K01981]
  133119620: 5S ribosomal RNA [K01981]
  133119621: 5S ribosomal RNA [K01981]
  133119622: 5S ribosomal RNA [K01981]
  133119623: 5S ribosomal RNA [K01981]
  133119624: 5S ribosomal RNA [K01981]
  133119625: 5S ribosomal RNA [K01981]
  133119626: 5S ribosomal RNA [K01981]
  133119627: 5S ribosomal RNA [K01981]
  133119628: 5S ribosomal RNA [K01981]
  133119629: 5S ribosomal RNA [K01981]
  133119630: 5S ribosomal RNA [K01981]
  133119632: 5S ribosomal RNA [K01981]
  133119633: 5S ribosomal RNA [K01981]
  133119634: 5S ribosomal RNA [K01981]
  133119635: 5S ribosomal RNA [K01981]
  133119636: 5S ribosomal RNA [K01981]
  133119637: 5S ribosomal RNA [K01981]
  133119638: 5S ribosomal RNA [K01981]
  133119639: 5S ribosomal RNA [K01981]
  133119640: 5S ribosomal RNA [K01981]
  133119641: 5S ribosomal RNA [K01981]
  133119642: 5S ribosomal RNA [K01981]
  133119643: 5S ribosomal RNA [K01981]
  133119644: 5S ribosomal RNA [K01981]
  133119645: 5S ribosomal RNA [K01981]
  133119646: 5S ribosomal RNA [K01981]
  133119647: 5S ribosomal RNA [K01981]
  133119648: 5S ribosomal RNA [K01981]
  133119649: 5S ribosomal RNA [K01981]
  133119650: 5S ribosomal RNA [K01981]
  133119651: 5S ribosomal RNA [K01981]
  133119652: 5S ribosomal RNA [K01981]
  133119653: 5S ribosomal RNA [K01981]
  133119654: 5S ribosomal RNA [K01981]
  133119655: 5S ribosomal RNA [K01981]
  133119656: 5S ribosomal RNA [K01981]
  133119658: 5S ribosomal RNA [K01981]
  133119659: 5S ribosomal RNA [K01981]
  133119660: 5S ribosomal RNA [K01981]
  133119661: 5S ribosomal RNA [K01981]
  133119662: 5S ribosomal RNA [K01981]
  133119663: 5S ribosomal RNA [K01981]
  133119664: 5S ribosomal RNA [K01981]
  133119665: 5S ribosomal RNA [K01981]
  133119666: 5S ribosomal RNA [K01981]
  133119667: 5S ribosomal RNA [K01981]
  133119669: 5S ribosomal RNA [K01981]
  133119670: 5S ribosomal RNA [K01981]
  133119671: 5S ribosomal RNA [K01981]
  133119672: 5S ribosomal RNA [K01981]
  133119673: 5S ribosomal RNA [K01981]
  133119674: 5S ribosomal RNA [K01981]
  133119675: 5S ribosomal RNA [K01981]
  133119676: 5S ribosomal RNA [K01981]
  133119677: 5S ribosomal RNA [K01981]
  133119678: 5S ribosomal RNA [K01981]
  133119679: 5S ribosomal RNA [K01981]
  133119680: 5S ribosomal RNA [K01981]
  133119681: 5S ribosomal RNA [K01981]
  133119682: 5S ribosomal RNA [K01981]
  133119683: 5S ribosomal RNA [K01981]
  133119684: 5S ribosomal RNA [K01981]
  133119685: 5S ribosomal RNA [K01981]
  133119686: 5S ribosomal RNA [K01981]
  133119687: 5S ribosomal RNA [K01981]
  133119688: 5S ribosomal RNA [K01981]
  133119689: 5S ribosomal RNA [K01981]
  133119690: 5S ribosomal RNA [K01981]
  133119691: 5S ribosomal RNA [K01981]
  133119692: 5S ribosomal RNA [K01981]
  133119699: 5S ribosomal RNA [K01981]
  133119700: 5S ribosomal RNA [K01981]
  133119701: 5S ribosomal RNA [K01981]
  133119702: 5S ribosomal RNA [K01981]
  133119703: 5S ribosomal RNA [K01981]
  133119704: 5S ribosomal RNA [K01981]
  133119705: 5S ribosomal RNA [K01981]
  133119706: 5S ribosomal RNA [K01981]
  133119707: 5S ribosomal RNA [K01981]
  133119708: 5S ribosomal RNA [K01981]
  133119709: 5S ribosomal RNA [K01981]
  133119710: 5S ribosomal RNA [K01981]
  133119711: 5S ribosomal RNA [K01981]
  133119712: 5S ribosomal RNA [K01981]
  133119713: 5S ribosomal RNA [K01981]
  133119715: 5S ribosomal RNA [K01981]
  133119716: 5S ribosomal RNA [K01981]
  133119717: 5S ribosomal RNA [K01981]
  133119718: 5S ribosomal RNA [K01981]
  133119719: 5S ribosomal RNA [K01981]
  133119720: 5S ribosomal RNA [K01981]
  133119721: 5S ribosomal RNA [K01981]
  133119722: 5S ribosomal RNA [K01981]
  133119723: 5S ribosomal RNA [K01981]
  133119724: 5S ribosomal RNA [K01981]
  133119725: 5S ribosomal RNA [K01981]
  133119726: 5S ribosomal RNA [K01981]
  133119727: 5S ribosomal RNA [K01981]
  133119728: 5S ribosomal RNA [K01981]
  133119729: 5S ribosomal RNA [K01981]
  133119731: 5S ribosomal RNA [K01981]
  133119732: 5S ribosomal RNA [K01981]
  133119733: 5S ribosomal RNA [K01981]
  133119734: 5S ribosomal RNA [K01981]
  133119735: 5S ribosomal RNA [K01981]
  133119736: 5S ribosomal RNA [K01981]
  133119737: 5S ribosomal RNA [K01981]
  133119738: 5S ribosomal RNA [K01981]
  133119739: 5S ribosomal RNA [K01981]
  133119740: 5S ribosomal RNA [K01981]
  133119741: 5S ribosomal RNA [K01981]
  133119742: 5S ribosomal RNA [K01981]
  133119743: 5S ribosomal RNA [K01981]
  133119744: 5S ribosomal RNA [K01981]
  133119745: 5S ribosomal RNA [K01981]
  133119747: 5S ribosomal RNA [K01981]
  133119748: 5S ribosomal RNA [K01981]
  133119749: 5S ribosomal RNA [K01981]
  133119750: 5S ribosomal RNA [K01981]
  133119751: 5S ribosomal RNA [K01981]
  133119752: 5S ribosomal RNA [K01981]
  133119753: 5S ribosomal RNA [K01981]
  133119754: 5S ribosomal RNA [K01981]
  133119755: 5S ribosomal RNA [K01981]
  133119756: 5S ribosomal RNA [K01981]
  133119757: 5S ribosomal RNA [K01981]
  133119758: 5S ribosomal RNA [K01981]
  133119759: 5S ribosomal RNA [K01981]
  133119760: 5S ribosomal RNA [K01981]
  133119761: 5S ribosomal RNA [K01981]
  133119762: 5S ribosomal RNA [K01981]
  133119763: 5S ribosomal RNA [K01981]
  133119764: 5S ribosomal RNA [K01981]
  133119765: 5S ribosomal RNA [K01981]
  133119766: 5S ribosomal RNA [K01981]
  133119767: 5S ribosomal RNA [K01981]
  133119768: 5S ribosomal RNA [K01981]
  133119769: 5S ribosomal RNA [K01981]
  133119770: 5S ribosomal RNA [K01981]
  133119771: 5S ribosomal RNA [K01981]
  133119772: 5S ribosomal RNA [K01981]
  133119773: 5S ribosomal RNA [K01981]
  133119774: 5S ribosomal RNA [K01981]
  133119775: 5S ribosomal RNA [K01981]
  133119776: 5S ribosomal RNA [K01981]
  133119777: 5S ribosomal RNA [K01981]
  133119778: 5S ribosomal RNA [K01981]
  133119779: 5S ribosomal RNA [K01981]
  133119780: 5S ribosomal RNA [K01981]
  133119781: 5S ribosomal RNA [K01981]
  133119782: 5S ribosomal RNA [K01981]
  133119783: 5S ribosomal RNA [K01981]
  133119784: 5S ribosomal RNA [K01981]
  133119785: 5S ribosomal RNA [K01981]
  133119786: 5S ribosomal RNA [K01981]
  133119787: 5S ribosomal RNA [K01981]
  133119788: 5S ribosomal RNA [K01981]
  133119789: 5S ribosomal RNA [K01981]
  133119790: 5S ribosomal RNA [K01981]
  133119791: 5S ribosomal RNA [K01981]
  133119792: 5S ribosomal RNA [K01981]
  133119793: 5S ribosomal RNA [K01981]
  133119794: 5S ribosomal RNA [K01981]
  133119795: 5S ribosomal RNA [K01981]
  133119796: 5S ribosomal RNA [K01981]
  133119797: 5S ribosomal RNA [K01981]
  133119798: 5S ribosomal RNA [K01981]
  133119799: 5S ribosomal RNA [K01981]
  133119800: 5S ribosomal RNA [K01981]
  133119801: 5S ribosomal RNA [K01981]
  133119803: 5S ribosomal RNA [K01981]
  133119804: 5S ribosomal RNA [K01981]
  133119805: 5S ribosomal RNA [K01981]
  133119806: 5S ribosomal RNA [K01981]
  133119807: 5S ribosomal RNA [K01981]
  133119808: 5S ribosomal RNA [K01981]
  133119809: 5S ribosomal RNA [K01981]
  133119810: 5S ribosomal RNA [K01981]
  133119811: 5S ribosomal RNA [K01981]
  133119812: 5S ribosomal RNA [K01981]
  133119814: 5S ribosomal RNA [K01981]
  133119815: 5S ribosomal RNA [K01981]
  133119816: 5S ribosomal RNA [K01981]
  133119817: 5S ribosomal RNA [K01981]
  133119818: 5S ribosomal RNA [K01981]
  133119820: 5S ribosomal RNA [K01981]
  133119821: 5S ribosomal RNA [K01981]
  133119822: 5S ribosomal RNA [K01981]
  133119823: 5S ribosomal RNA [K01981]
  133119824: 5S ribosomal RNA [K01981]
  133119825: 5S ribosomal RNA [K01981]
  133119826: 5S ribosomal RNA [K01981]
  133119827: 5S ribosomal RNA [K01981]
  133119828: 5S ribosomal RNA [K01981]
  133119829: 5S ribosomal RNA [K01981]
  133119830: 5S ribosomal RNA [K01981]
  133119831: 5S ribosomal RNA [K01981]
  133119832: 5S ribosomal RNA [K01981]
  133119833: 5S ribosomal RNA [K01981]
  133119834: 5S ribosomal RNA [K01981]
  133119835: 5S ribosomal RNA [K01981]
  133119836: 5S ribosomal RNA [K01981]
  133119837: 5S ribosomal RNA [K01981]
  133119838: 5S ribosomal RNA [K01981]
  133119839: 5S ribosomal RNA [K01981]
  133119840: 5S ribosomal RNA [K01981]
  133119841: 5S ribosomal RNA [K01981]
  133119842: 5S ribosomal RNA [K01981]
  133119843: 5S ribosomal RNA [K01981]
  133119844: 5S ribosomal RNA [K01981]
  133119845: 5S ribosomal RNA [K01981]
  133119846: 5S ribosomal RNA [K01981]
  133119847: 5S ribosomal RNA [K01981]
  133119848: 5S ribosomal RNA [K01981]
  133119849: 5S ribosomal RNA [K01981]
  133119850: 5S ribosomal RNA [K01981]
  133119851: 5S ribosomal RNA [K01981]
  133119852: 5S ribosomal RNA [K01981]
  133119853: 5S ribosomal RNA [K01981]
  133119854: 5S ribosomal RNA [K01981]
  133119855: 5S ribosomal RNA [K01981]
  133119856: 5S ribosomal RNA [K01981]
  133119857: 5S ribosomal RNA [K01981]
  133119858: 5S ribosomal RNA [K01981]
  133119859: 5S ribosomal RNA [K01981]
  133119860: 5S ribosomal RNA [K01981]
  133119861: 5S ribosomal RNA [K01981]
  133119862: 5S ribosomal RNA [K01981]
  133119863: 5S ribosomal RNA [K01981]
  133119864: 5S ribosomal RNA [K01981]
  133119866: 5S ribosomal RNA [K01981]
  133119867: 5S ribosomal RNA [K01981]
  133119868: 5S ribosomal RNA [K01981]
  133119869: 5S ribosomal RNA [K01981]
  133119870: 5S ribosomal RNA [K01981]
  133119871: 5S ribosomal RNA [K01981]
  133119872: 5S ribosomal RNA [K01981]
  133119873: 5S ribosomal RNA [K01981]
  133119874: 5S ribosomal RNA [K01981]
  133119875: 5S ribosomal RNA [K01981]
  133119876: 5S ribosomal RNA [K01981]
  133119877: 5S ribosomal RNA [K01981]
  133119878: 5S ribosomal RNA [K01981]
  133119879: 5S ribosomal RNA [K01981]
  133119880: 5S ribosomal RNA [K01981]
  133119881: 5S ribosomal RNA [K01981]
  133119882: 5S ribosomal RNA [K01981]
  133119883: 5S ribosomal RNA [K01981]
  133119884: 5S ribosomal RNA [K01981]
  133119885: 5S ribosomal RNA [K01981]
  133119887: 5S ribosomal RNA [K01981]
  133119888: 5S ribosomal RNA [K01981]
  133119889: 5S ribosomal RNA [K01981]
  133119890: 5S ribosomal RNA [K01981]
  133119891: 5S ribosomal RNA [K01981]
  133119892: 5S ribosomal RNA [K01981]
  133119893: 5S ribosomal RNA [K01981]
  133119894: 5S ribosomal RNA [K01981]
  133119895: 5S ribosomal RNA [K01981]
  133119896: 5S ribosomal RNA [K01981]
  133119897: 5S ribosomal RNA [K01981]
  133119898: 5S ribosomal RNA [K01981]
  133119899: 5S ribosomal RNA [K01981]
  133119900: 5S ribosomal RNA [K01981]
  133119901: 5S ribosomal RNA [K01981]
  133119903: 5S ribosomal RNA [K01981]
  133119904: 5S ribosomal RNA [K01981]
  133119905: 5S ribosomal RNA [K01981]
  133119906: 5S ribosomal RNA [K01981]
  133119907: 5S ribosomal RNA [K01981]
  133119908: 5S ribosomal RNA [K01981]
  133119909: 5S ribosomal RNA [K01981]
  133119910: 5S ribosomal RNA [K01981]
  133119911: 5S ribosomal RNA [K01981]
  133119912: 5S ribosomal RNA [K01981]
  133119913: 5S ribosomal RNA [K01981]
  133119914: 5S ribosomal RNA [K01981]
  133119915: 5S ribosomal RNA [K01981]
  133119916: 5S ribosomal RNA [K01981]
  133119917: 5S ribosomal RNA [K01981]
  133119918: 5S ribosomal RNA [K01981]
  133119919: 5S ribosomal RNA [K01981]
  133119920: 5S ribosomal RNA [K01981]
  133119921: 5S ribosomal RNA [K01981]
  133119922: 5S ribosomal RNA [K01981]
  133119923: 5S ribosomal RNA [K01981]
  133119924: 5S ribosomal RNA [K01981]
  133119925: 5S ribosomal RNA [K01981]
  133119926: 5S ribosomal RNA [K01981]
  133119927: 5S ribosomal RNA [K01981]
  133119928: 5S ribosomal RNA [K01981]
  133119929: 5S ribosomal RNA [K01981]
  133119930: 5S ribosomal RNA [K01981]
  133119931: 5S ribosomal RNA [K01981]
  133119932: 5S ribosomal RNA [K01981]
  133119933: 5S ribosomal RNA [K01981]
  133119934: 5S ribosomal RNA [K01981]
  133119935: 5S ribosomal RNA [K01981]
  133119936: 5S ribosomal RNA [K01981]
  133119937: 5S ribosomal RNA [K01981]
  133119938: 5S ribosomal RNA [K01981]
  133119939: 5S ribosomal RNA [K01981]
  133119940: 5S ribosomal RNA [K01981]
  133119941: 5S ribosomal RNA [K01981]
  133119942: 5S ribosomal RNA [K01981]
  133119943: 5S ribosomal RNA [K01981]
  133119944: 5S ribosomal RNA [K01981]
  133119945: 5S ribosomal RNA [K01981]
  133119946: 5S ribosomal RNA [K01981]
  133119947: 5S ribosomal RNA [K01981]
  133119948: 5S ribosomal RNA [K01981]
  133119950: 5S ribosomal RNA [K01981]
  133119951: 5S ribosomal RNA [K01981]
  133119952: 5S ribosomal RNA [K01981]
  133119953: 5S ribosomal RNA [K01981]
  133119954: 5S ribosomal RNA [K01981]
  133119955: 5S ribosomal RNA [K01981]
  133119962: 5S ribosomal RNA [K01981]
  133119968: 5S ribosomal RNA [K01981]
  133119973: 5S ribosomal RNA [K01981]
  133119974: 5S ribosomal RNA [K01981]
  133119975: 5S ribosomal RNA [K01981]
  133119976: 5S ribosomal RNA [K01981]
  133119977: 5S ribosomal RNA [K01981]
  133119978: 5S ribosomal RNA [K01981]
  133119979: 5S ribosomal RNA [K01981]
  133119980: 5S ribosomal RNA [K01981]
  133119981: 5S ribosomal RNA [K01981]
  133119982: 5S ribosomal RNA [K01981]
  133119983: 5S ribosomal RNA [K01981]
  133119984: 5S ribosomal RNA [K01981]
  133119985: 5S ribosomal RNA [K01981]
  133119986: 5S ribosomal RNA [K01981]
  133119987: 5S ribosomal RNA [K01981]
  133119988: 5S ribosomal RNA [K01981]
  133119989: 5S ribosomal RNA [K01981]
  133119990: 5S ribosomal RNA [K01981]
  133119991: 5S ribosomal RNA [K01981]
  133119992: 5S ribosomal RNA [K01981]
  133119993: 5S ribosomal RNA [K01981]
  133119994: 5S ribosomal RNA [K01981]
  133119995: 5S ribosomal RNA [K01981]
  133119996: 5S ribosomal RNA [K01981]
  133119997: 5S ribosomal RNA [K01981]
  133119998: 5S ribosomal RNA [K01981]
  133119999: 5S ribosomal RNA [K01981]
  133120063: 5S ribosomal RNA [K01981]
  133120064: 5S ribosomal RNA [K01981]
  133120065: 5S ribosomal RNA [K01981]
  133120066: 5S ribosomal RNA [K01981]
  133120067: 5S ribosomal RNA [K01981]
  133120068: 5S ribosomal RNA [K01981]
  133120069: 5S ribosomal RNA [K01981]
  133120070: 5S ribosomal RNA [K01981]
  133120071: 5S ribosomal RNA [K01981]
  133120072: 5S ribosomal RNA [K01981]
  133120073: 5S ribosomal RNA [K01981]
  133120074: 5S ribosomal RNA [K01981]
  133120075: 5S ribosomal RNA [K01981]
  133120076: 5S ribosomal RNA [K01981]
  133120077: 5S ribosomal RNA [K01981]
  133120078: 5S ribosomal RNA [K01981]
  133120079: 5S ribosomal RNA [K01981]
  133120080: 5S ribosomal RNA [K01981]
  133120081: 5S ribosomal RNA [K01981]
  133120082: 5S ribosomal RNA [K01981]
  133120083: 5S ribosomal RNA [K01981]
  133120084: 5S ribosomal RNA [K01981]
  133120085: 5S ribosomal RNA [K01981]
  133120086: 5S ribosomal RNA [K01981]
  133120087: 5S ribosomal RNA [K01981]
  133120088: 5S ribosomal RNA [K01981]
  133120089: 5S ribosomal RNA [K01981]
  133120091: 5S ribosomal RNA [K01981]
  133120092: 5S ribosomal RNA [K01981]
  133120093: 5S ribosomal RNA [K01981]
  133120094: 5S ribosomal RNA [K01981]
  133120095: 5S ribosomal RNA [K01981]
  133120096: 5S ribosomal RNA [K01981]
  133120097: 5S ribosomal RNA [K01981]
  133120098: 5S ribosomal RNA [K01981]
  133120099: 5S ribosomal RNA [K01981]
  133120100: 5S ribosomal RNA [K01981]
  133120101: 5S ribosomal RNA [K01981]
  133120102: 5S ribosomal RNA [K01981]
  133120103: 5S ribosomal RNA [K01981]
  133120104: 5S ribosomal RNA [K01981]
  133120105: 5S ribosomal RNA [K01981]
  133120107: 5S ribosomal RNA [K01981]
  133120110: 5S ribosomal RNA [K01981]
  133120111: 5S ribosomal RNA [K01981]
  133120112: 5S ribosomal RNA [K01981]
  133120113: 5S ribosomal RNA [K01981]
  133120114: 5S ribosomal RNA [K01981]
  133120115: 5S ribosomal RNA [K01981]
  133120116: 5S ribosomal RNA [K01981]
  133120117: 5S ribosomal RNA [K01981]
  133120118: 5S ribosomal RNA [K01981]
  133120119: 5S ribosomal RNA [K01981]
  133120120: 5S ribosomal RNA [K01981]
  133120121: 5S ribosomal RNA [K01981]
  133120122: 5S ribosomal RNA [K01981]
  133120123: 5S ribosomal RNA [K01981]
  133120124: 5S ribosomal RNA [K01981]
  133120125: 5S ribosomal RNA [K01981]
  133120126: 5S ribosomal RNA [K01981]
  133120127: 5S ribosomal RNA [K01981]
  133120128: 5S ribosomal RNA [K01981]
  133120129: 5S ribosomal RNA [K01981]
  133120130: 5S ribosomal RNA [K01981]
  133120131: 5S ribosomal RNA [K01981]
  133120133: 5S ribosomal RNA [K01981]
  133120134: 5S ribosomal RNA [K01981]
  133120135: 5S ribosomal RNA [K01981]
  133120136: 5S ribosomal RNA [K01981]
  133120137: 5S ribosomal RNA [K01981]
  133120138: 5S ribosomal RNA [K01981]
  133120139: 5S ribosomal RNA [K01981]
  133120140: 5S ribosomal RNA [K01981]
  133120141: 5S ribosomal RNA [K01981]
  133120142: 5S ribosomal RNA [K01981]
  133120143: 5S ribosomal RNA [K01981]
  133120144: 5S ribosomal RNA [K01981]
  133120145: 5S ribosomal RNA [K01981]
  133120146: 5S ribosomal RNA [K01981]
  133120147: 5S ribosomal RNA [K01981]
  133120148: 5S ribosomal RNA [K01981]
  133120149: 5S ribosomal RNA [K01981]
  133120150: 5S ribosomal RNA [K01981]
  133120151: 5S ribosomal RNA [K01981]
  133120152: 5S ribosomal RNA [K01981]
  133120153: 5S ribosomal RNA [K01981]
  133120154: 5S ribosomal RNA [K01981]
  133120155: 5S ribosomal RNA [K01981]
  133120179: 5S ribosomal RNA [K01981]
  133120180: 5S ribosomal RNA [K01981]
  133120181: 5S ribosomal RNA [K01981]
  133120182: 5S ribosomal RNA [K01981]
  133120183: 5S ribosomal RNA [K01981]
  133120184: 5S ribosomal RNA [K01981]
  133120185: 5S ribosomal RNA [K01981]
  133120186: 5S ribosomal RNA [K01981]
  133120187: 5S ribosomal RNA [K01981]
  133120188: 5S ribosomal RNA [K01981]
  133120189: 5S ribosomal RNA [K01981]
  133120190: 5S ribosomal RNA [K01981]
  133120191: 5S ribosomal RNA [K01981]
  133120192: 5S ribosomal RNA [K01981]
  133120193: 5S ribosomal RNA [K01981]
  133120194: 5S ribosomal RNA [K01981]
  133120195: 5S ribosomal RNA [K01981]
  133120196: 5S ribosomal RNA [K01981]
  133120197: 5S ribosomal RNA [K01981]
  133120198: 5S ribosomal RNA [K01981]
  133120199: 5S ribosomal RNA [K01981]
  133120200: 5S ribosomal RNA [K01981]
  133120201: 5S ribosomal RNA [K01981]
  133120202: 5S ribosomal RNA [K01981]
  133120203: 5S ribosomal RNA [K01981]
  133120204: 5S ribosomal RNA [K01981]
  133120205: 5S ribosomal RNA [K01981]
  133120206: 5S ribosomal RNA [K01981]
  133120207: 5S ribosomal RNA [K01981]
  133120208: 5S ribosomal RNA [K01981]
  133120209: 5S ribosomal RNA [K01981]
  133120210: 5S ribosomal RNA [K01981]
  133120212: 5S ribosomal RNA [K01981]
  133120213: 5S ribosomal RNA [K01981]
  133120214: 5S ribosomal RNA [K01981]
  133120215: 5S ribosomal RNA [K01981]
  133120216: 5S ribosomal RNA [K01981]
  133120219: 5S ribosomal RNA [K01981]
  133120229: 5S ribosomal RNA [K01981]
  133120230: 5S ribosomal RNA [K01981]
  133120231: 5S ribosomal RNA [K01981]
  133120232: 5S ribosomal RNA [K01981]
  133120233: 5S ribosomal RNA [K01981]
  133120234: 5S ribosomal RNA [K01981]
  133120235: 5S ribosomal RNA [K01981]
  133120236: 5S ribosomal RNA [K01981]
  133120237: 5S ribosomal RNA [K01981]
  133120238: 5S ribosomal RNA [K01981]
  133120239: 5S ribosomal RNA [K01981]
  133120240: 5S ribosomal RNA [K01981]
  133120241: 5S ribosomal RNA [K01981]
  133120242: 5S ribosomal RNA [K01981]
  133120244: 5S ribosomal RNA [K01981]
  133120245: 5S ribosomal RNA [K01981]
  133120246: 5S ribosomal RNA [K01981]
  133120247: 5S ribosomal RNA [K01981]
  133120248: 5S ribosomal RNA [K01981]
  133120249: 5S ribosomal RNA [K01981]
  133120250: 5S ribosomal RNA [K01981]
  133120251: 5S ribosomal RNA [K01981]
  133120252: 5S ribosomal RNA [K01981]
  133120253: 5S ribosomal RNA [K01981]
  133120254: 5S ribosomal RNA [K01981]
  133120255: 5S ribosomal RNA [K01981]
  133120256: 5S ribosomal RNA [K01981]
  133120257: 5S ribosomal RNA [K01981]
  133120258: 5S ribosomal RNA [K01981]
  133120259: 5S ribosomal RNA [K01981]
  133120260: 5S ribosomal RNA [K01981]
  133120261: 5S ribosomal RNA [K01981]
  133120262: 5S ribosomal RNA [K01981]
  133120263: 5S ribosomal RNA [K01981]
  133120264: 5S ribosomal RNA [K01981]
  133120265: 5S ribosomal RNA [K01981]
  133120266: 5S ribosomal RNA [K01981]
  133120267: 5S ribosomal RNA [K01981]
  133120268: 5S ribosomal RNA [K01981]
  133120270: 5S ribosomal RNA [K01981]
  133120271: 5S ribosomal RNA [K01981]
  133120272: 5S ribosomal RNA [K01981]
  133120273: 5S ribosomal RNA [K01981]
  133120274: 5S ribosomal RNA [K01981]
  133120275: 5S ribosomal RNA [K01981]
  133120484: 5S ribosomal RNA [K01981]
  133120485: 5S ribosomal RNA [K01981]
  133120486: 5S ribosomal RNA [K01981]
  133120487: 5S ribosomal RNA [K01981]
  133120488: 5S ribosomal RNA [K01981]
  133120489: 5S ribosomal RNA [K01981]
  133120490: 5S ribosomal RNA [K01981]
  133120491: 5S ribosomal RNA [K01981]
  133120492: 5S ribosomal RNA [K01981]
  133120493: 5S ribosomal RNA [K01981]
  133120494: 5S ribosomal RNA [K01981]
  133120495: 5S ribosomal RNA [K01981]
  133120496: 5S ribosomal RNA [K01981]
  133120497: 5S ribosomal RNA [K01981]
  133120498: 5S ribosomal RNA [K01981]
  133120500: 5S ribosomal RNA [K01981]
  133120501: 5S ribosomal RNA [K01981]
  133120502: 5S ribosomal RNA [K01981]
  133120503: 5S ribosomal RNA [K01981]
  133120504: 5S ribosomal RNA [K01981]
  133120505: 5S ribosomal RNA [K01981]
  133120506: 5S ribosomal RNA [K01981]
  133120507: 5S ribosomal RNA [K01981]
  133120508: 5S ribosomal RNA [K01981]
  133120509: 5S ribosomal RNA [K01981]
  133120510: 5S ribosomal RNA [K01981]
  133120511: 5S ribosomal RNA [K01981]
  133120512: 5S ribosomal RNA [K01981]
  133120513: 5S ribosomal RNA [K01981]
  133120514: 5S ribosomal RNA [K01981]
  133120516: 5S ribosomal RNA [K01981]
  133120517: 5S ribosomal RNA [K01981]
  133120518: 5S ribosomal RNA [K01981]
  133120519: 5S ribosomal RNA [K01981]
  133120520: 5S ribosomal RNA [K01981]
  133120521: 5S ribosomal RNA [K01981]
  133120522: 5S ribosomal RNA [K01981]
  133120523: 5S ribosomal RNA [K01981]
  133120524: 5S ribosomal RNA [K01981]
  133120525: 5S ribosomal RNA [K01981]
  133120526: 5S ribosomal RNA [K01981]
  133120527: 5S ribosomal RNA [K01981]
  133120528: 5S ribosomal RNA [K01981]
  133120529: 5S ribosomal RNA [K01981]
  133120530: 5S ribosomal RNA [K01981]
  133120531: 5S ribosomal RNA [K01981]
  133120532: 5S ribosomal RNA [K01981]
  133120533: 5S ribosomal RNA [K01981]
  133120534: 5S ribosomal RNA [K01981]
  133120535: 5S ribosomal RNA [K01981]
  133120536: 5S ribosomal RNA [K01981]
  133120537: 5S ribosomal RNA [K01981]
  133120538: 5S ribosomal RNA [K01981]
  133120539: 5S ribosomal RNA [K01981]
  133120540: 5S ribosomal RNA [K01981]
  133120541: 5S ribosomal RNA [K01981]
  133120542: 5S ribosomal RNA [K01981]
  133120543: 5S ribosomal RNA [K01981]
  133120544: 5S ribosomal RNA [K01981]
  133120545: 5S ribosomal RNA [K01981]
  133120546: 5S ribosomal RNA [K01981]
  133120547: 5S ribosomal RNA [K01981]
  133120548: 5S ribosomal RNA [K01981]
  133120549: 5S ribosomal RNA [K01981]
  133120550: 5S ribosomal RNA [K01981]
  133120551: 5S ribosomal RNA [K01981]
  133120552: 5S ribosomal RNA [K01981]
  133120553: 5S ribosomal RNA [K01981]
  133120554: 5S ribosomal RNA [K01981]
  133120555: 5S ribosomal RNA [K01981]
  133120556: 5S ribosomal RNA [K01981]
  133120557: 5S ribosomal RNA [K01981]
  133120558: 5S ribosomal RNA [K01981]
  133120559: 5S ribosomal RNA [K01981]
  133120560: 5S ribosomal RNA [K01981]
  133120561: 5S ribosomal RNA [K01981]
  133120562: 5S ribosomal RNA [K01981]
  133120563: 5S ribosomal RNA [K01981]
  133120564: 5S ribosomal RNA [K01981]
  133120565: 5S ribosomal RNA [K01981]
  133120566: 5S ribosomal RNA [K01981]
  133120567: 5S ribosomal RNA [K01981]
  133120568: 5S ribosomal RNA [K01981]
  133120569: 5S ribosomal RNA [K01981]
  133120570: 5S ribosomal RNA [K01981]
  133120571: 5S ribosomal RNA [K01981]
  133120572: 5S ribosomal RNA [K01981]
  133120573: 5S ribosomal RNA [K01981]
  133120574: 5S ribosomal RNA [K01981]
  133120575: 5S ribosomal RNA [K01981]
  133120576: 5S ribosomal RNA [K01981]
  133120577: 5S ribosomal RNA [K01981]
  133120580: 5S ribosomal RNA [K01981]
  133120592: 5S ribosomal RNA [K01981]
  133120594: 5S ribosomal RNA [K01981]
  133120595: 5S ribosomal RNA [K01981]
  133120596: 5S ribosomal RNA [K01981]
  133120597: 5S ribosomal RNA [K01981]
  133120598: 5S ribosomal RNA [K01981]
  133120599: 5S ribosomal RNA [K01981]
  133120600: 5S ribosomal RNA [K01981]
  133120601: 5S ribosomal RNA [K01981]
  133120602: 5S ribosomal RNA [K01981]
  133120603: 5S ribosomal RNA [K01981]
  133120604: 5S ribosomal RNA [K01981]
  133120605: 5S ribosomal RNA [K01981]
  133120606: 5S ribosomal RNA [K01981]
  133120607: 5S ribosomal RNA [K01981]
  133120608: 5S ribosomal RNA [K01981]
  133120609: 5S ribosomal RNA [K01981]
  133120610: 5S ribosomal RNA [K01981]
  133120611: 5S ribosomal RNA [K01981]
  133120613: 5S ribosomal RNA [K01981]
  133120614: 5S ribosomal RNA [K01981]
  133120615: 5S ribosomal RNA [K01981]
  133120616: 5S ribosomal RNA [K01981]
  133120617: 5S ribosomal RNA [K01981]
  133120618: 5S ribosomal RNA [K01981]
  133120619: 5S ribosomal RNA [K01981]
  133120620: 5S ribosomal RNA [K01981]
  133120621: 5S ribosomal RNA [K01981]
  133120622: 5S ribosomal RNA [K01981]
  133120623: 5S ribosomal RNA [K01981]
  133120624: 5S ribosomal RNA [K01981]
  133120625: 5S ribosomal RNA [K01981]
  133120626: 5S ribosomal RNA [K01981]
  133120627: 5S ribosomal RNA [K01981]
  133120629: 5S ribosomal RNA [K01981]
  133120630: 5S ribosomal RNA [K01981]
  133120631: 5S ribosomal RNA [K01981]
  133120632: 5S ribosomal RNA [K01981]
  133120633: 5S ribosomal RNA [K01981]
  133120634: 5S ribosomal RNA [K01981]
  133120644: 5S ribosomal RNA [K01981]
  133120645: 5S ribosomal RNA [K01981]
  133120646: 5S ribosomal RNA [K01981]
  133120647: 5S ribosomal RNA [K01981]
  133120648: 5S ribosomal RNA [K01981]
  133120649: 5S ribosomal RNA [K01981]
  133120650: 5S ribosomal RNA [K01981]
  133120651: 5S ribosomal RNA [K01981]
  133120652: 5S ribosomal RNA [K01981]
  133120653: 5S ribosomal RNA [K01981]
  133120654: 5S ribosomal RNA [K01981]
  133120655: 5S ribosomal RNA [K01981]
  133120656: 5S ribosomal RNA [K01981]
  133120661: 5S ribosomal RNA [K01981]
  133120668: 5S ribosomal RNA [K01981]
  133120669: 5S ribosomal RNA [K01981]
  133120670: 5S ribosomal RNA [K01981]
  133120671: 5S ribosomal RNA [K01981]
  133120672: 5S ribosomal RNA [K01981]
  133120673: 5S ribosomal RNA [K01981]
  133120674: 5S ribosomal RNA [K01981]
  133120675: 5S ribosomal RNA [K01981]
  133120676: 5S ribosomal RNA [K01981]
  133120677: 5S ribosomal RNA [K01981]
  133120678: 5S ribosomal RNA [K01981]
  133120679: 5S ribosomal RNA [K01981]
  133120680: 5S ribosomal RNA [K01981]
  133120681: 5S ribosomal RNA [K01981]
  133120682: 5S ribosomal RNA [K01981]
  133120683: 5S ribosomal RNA [K01981]
  133120684: 5S ribosomal RNA [K01981]
  133120685: 5S ribosomal RNA [K01981]
  133120687: 5S ribosomal RNA [K01981]
  133120688: 5S ribosomal RNA [K01981]
  133120689: 5S ribosomal RNA [K01981]
  133120690: 5S ribosomal RNA [K01981]
  133120691: 5S ribosomal RNA [K01981]
  133120692: 5S ribosomal RNA [K01981]
  133120693: 5S ribosomal RNA [K01981]
  133120694: 5S ribosomal RNA [K01981]
  133120695: 5S ribosomal RNA [K01981]
  133120696: 5S ribosomal RNA [K01981]
  133120697: 5S ribosomal RNA [K01981]
  133120698: 5S ribosomal RNA [K01981]
  133120699: 5S ribosomal RNA [K01981]
  133120700: 5S ribosomal RNA [K01981]
  133120701: 5S ribosomal RNA [K01981]
  133120702: 5S ribosomal RNA [K01981]
  133120703: 5S ribosomal RNA [K01981]
  133120704: 5S ribosomal RNA [K01981]
  133120705: 5S ribosomal RNA [K01981]
  133120706: 5S ribosomal RNA [K01981]
  133120707: 5S ribosomal RNA [K01981]
  133120708: 5S ribosomal RNA [K01981]
  133120709: 5S ribosomal RNA [K01981]
  133120710: 5S ribosomal RNA [K01981]
  133120711: 5S ribosomal RNA [K01981]
  133120713: 5S ribosomal RNA [K01981]
  133120714: 5S ribosomal RNA [K01981]
  133120715: 5S ribosomal RNA [K01981]
  133120716: 5S ribosomal RNA [K01981]
  133120717: 5S ribosomal RNA [K01981]
  133120718: 5S ribosomal RNA [K01981]
  133120719: 5S ribosomal RNA [K01981]
  133120720: 5S ribosomal RNA [K01981]
  133120721: 5S ribosomal RNA [K01981]
  133120722: 5S ribosomal RNA [K01981]
  133120723: 5S ribosomal RNA [K01981]
  133120724: 5S ribosomal RNA [K01981]
  133120725: 5S ribosomal RNA [K01981]
  133120726: 5S ribosomal RNA [K01981]
  133120727: 5S ribosomal RNA [K01981]
  133120729: 5S ribosomal RNA [K01981]
  133120730: 5S ribosomal RNA [K01981]
  133120731: 5S ribosomal RNA [K01981]
  133120732: 5S ribosomal RNA [K01981]
  133120733: 5S ribosomal RNA [K01981]
  133120735: 5S ribosomal RNA [K01981]
  133120736: 5S ribosomal RNA [K01981]
  133120737: 5S ribosomal RNA [K01981]
  133120738: 5S ribosomal RNA [K01981]
  133120739: 5S ribosomal RNA [K01981]
  133120740: 5S ribosomal RNA [K01981]
  133120741: 5S ribosomal RNA [K01981]
  133120742: 5S ribosomal RNA [K01981]
  133120743: 5S ribosomal RNA [K01981]
  133120744: 5S ribosomal RNA [K01981]

The pathway described above: Ribosome biogenesis in eukaryotes - Conger conger (European conger)
KEGG pathway ccog03008
Class: Genetic Information Processing > Translation

Ribosomes are the cellular factories responsible for making proteins. In eukaryotes, ribosome biogenesis involves the production and correct assembly of four rRNAs and about 80 ribosomal proteins. It requires hundreds of factors not present in the mature particle. In the absence of these proteins, ribosome biogenesis is stalled and cell growth is terminated even under optimal growth conditions. The primary pre-rRNA transcript is assembled into the 90S pre-ribosome, which contains both 40S and 60S assembly factors. Within this complex, the pre-rRNA is cleaved. pre-60S ribosomes are subjected to several sequential processing steps in the nucleoplasm involving numerous assembly intermediates before it is exported to the cytoplasm and matured into the 60S ribosomal subunit. The pre-40S ribosome is matured to the small ribosomal subunit in the cytoplasm by cleavage.
